# Pyruvate metabolism - Gracilibacillus salitolerans
KEGG pathway grc00620
Organism: Gracilibacillus salitolerans (Prokaryotes > Bacteria > Bacilli > Gracilibacillus)
Derived from the reference map by orthology, which does not show that the pathway is active here.
Class: Metabolism > Carbohydrate metabolism

Pyruvate oxidation, pyruvate => acetyl-CoA (module M00307, complete in this genome):
1. Pyruvate + Thiamin diphosphate => 2-(alpha-Hydroxyethyl)thiamine diphosphate. Pyruvate + Thiamin diphosphate <=> 2-(alpha-Hydroxyethyl)thiamine diphosphate + CO2 (R00014, EC 1.2.4.1). Catalysed by pyruvate dehydrogenase E1 component subunit alpha: pdhA (GI584_10220); pyruvate dehydrogenase E1 component subunit beta: GI584_10225.
2. 2-(alpha-Hydroxyethyl)thiamine diphosphate + Enzyme N6-(lipoyl)lysine <=> [Dihydrolipoyllysine-residue acetyltransferase] S-acetyldihydrolipoyllysine + Thiamin diphosphate (R03270, EC 1.2.4.1). Catalysed by pyruvate dehydrogenase E1 component subunit alpha: pdhA; pyruvate dehydrogenase E1 component subunit beta: GI584_10225.
3. [Dihydrolipoyllysine-residue acetyltransferase] S-acetyldihydrolipoyllysine <=> Acetyl-CoA + Enzyme N6-(dihydrolipoyl)lysine. Acetyl-CoA + Enzyme N6-(dihydrolipoyl)lysine <=> CoA + [Dihydrolipoyllysine-residue acetyltransferase] S-acetyldihydrolipoyllysine (R02569, EC 2.3.1.12). Catalysed by pyruvate dehydrogenase E2 component (dihydrolipoyllysine-residue acetyltransferase): GI584_10230.
* Alternative to steps 1-3: Pyruvate => Acetyl-CoA. Pyruvate + CoA + NAD+ <=> Acetyl-CoA + CO2 + NADH + H+ (R00209, EC 1.2.1.104). Catalysed by pyruvate dehydrogenase E1 component subunit alpha: pdhA; pyruvate dehydrogenase E1 component subunit beta: GI584_10225; dihydrolipoyl dehydrogenase: lpdA (GI584_12860), lpdA (GI584_10235); pyruvate dehydrogenase E2 component (dihydrolipoyllysine-residue acetyltransferase): GI584_10230.
4. Enzyme N6-(dihydrolipoyl)lysine <=> Enzyme N6-(lipoyl)lysine. Enzyme N6-(dihydrolipoyl)lysine + NAD+ <=> Enzyme N6-(lipoyl)lysine + NADH + H+ (R07618, EC 1.8.1.4). Catalysed by dihydrolipoyl dehydrogenase: lpdA.

Phosphate acetyltransferase-acetate kinase pathway, acetyl-CoA => acetate (module M00579, complete in this genome):
1. Acetyl-CoA <=> Acetyl phosphate. Acetyl-CoA + Orthophosphate <=> CoA + Acetyl phosphate (R00230, EC 2.3.1.8). Catalysed by phosphate acetyltransferase: pta (GI584_21145); putative phosphotransacetylase: pduL (GI584_15675).
2. Acetyl phosphate <=> Acetate. ATP + Acetate <=> ADP + Acetyl phosphate (R00315, EC 2.7.2.1). Catalysed by acetate kinase: GI584_15230.

Further reactions:
* Phosphoenolpyruvate => Oxaloacetate. Orthophosphate + Oxaloacetate <=> H2O + Phosphoenolpyruvate + CO2 (R00345, EC 4.1.1.31). Catalysed by phosphoenolpyruvate carboxylase: GI584_07740.
* Phosphoenolpyruvate => Pyruvate. ATP + Pyruvate <=> ADP + Phosphoenolpyruvate (R00200, EC 2.7.1.40). Catalysed by pyruvate kinase: pyk (GI584_15120).
* Acetyl phosphate => Acetate. Acetyl phosphate + H2O <=> Acetate + Orthophosphate (R00317, EC 3.6.1.7). Catalysed by acylphosphatase: GI584_12060.
* Acetyl-CoA + Formate <=> Pyruvate. Acetyl-CoA + Formate <=> CoA + Pyruvate (R00212, EC 2.3.1.54). Catalysed by formate C-acetyltransferase: pflB (GI584_02895).
* Acetate <=> Acetyl adenylate. ATP + Acetate <=> Diphosphate + Acetyl adenylate (R00316, EC 6.2.1.1). Catalysed by acetyl-CoA synthetase: acsA (GI584_00260), acsA (GI584_08930).
* Acetyl adenylate <=> Acetyl-CoA. Acetyl adenylate + CoA <=> AMP + Acetyl-CoA (R00236, EC 6.2.1.1). Catalysed by acetyl-CoA synthetase: acsA.
* Acetyl-CoA => Acetoacetyl-CoA. 2 Acetyl-CoA <=> CoA + Acetoacetyl-CoA (R00238, EC 2.3.1.9). Catalysed by acetyl-CoA C-acetyltransferase: GI584_04425.
* Acetyl-CoA => (S)-Malate. (S)-Malate + CoA <=> Acetyl-CoA + H2O + Glyoxylate (R00472, EC 2.3.3.9). Catalysed by malate synthase: GI584_19895.
* (S)-Malate <=> Pyruvate. (S)-Malate + NAD+ <=> Pyruvate + CO2 + NADH + H+ (R00214, EC 1.1.1.38). Catalysed by malate dehydrogenase (oxaloacetate-decarboxylating): GI584_19880, GI584_22820.
* Acetyl-CoA => Malonyl-CoA. ATP + Acetyl-CoA + HCO3- <=> ADP + Orthophosphate + Malonyl-CoA (R00742, EC 6.4.1.2). Catalysed by acetyl-CoA carboxylase, biotin carboxylase subunit: accC (GI584_12965); acetyl-CoA carboxylase carboxyl transferase subunit alpha: accA (GI584_15130); acetyl-CoA carboxylase carboxyl transferase subunit beta: GI584_15135; acetyl-CoA carboxylase biotin carboxyl carrier protein: accB (GI584_12970).
* Acetyl-CoA => alpha-Isopropylmalate. alpha-Isopropylmalate + CoA <=> Acetyl-CoA + 3-Methyl-2-oxobutanoic acid + H2O (R01213, EC 2.3.3.13). Catalysed by 2-isopropylmalate synthase: GI584_17220, GI584_10055.
* Oxaloacetate <=> Phosphoenolpyruvate. ATP + Oxaloacetate <=> ADP + Phosphoenolpyruvate + CO2 (R00341, EC 4.1.1.49). Catalysed by phosphoenolpyruvate carboxykinase (ATP): pckA (GI584_23500).
* Phosphoenolpyruvate => Pyruvate. Nucleoside triphosphate + Pyruvate <=> NDP + Phosphoenolpyruvate (R02320, EC 2.7.1.40). Catalysed by pyruvate kinase: pyk.
* (S)-Malate <=> Fumarate. (S)-Malate <=> Fumarate + H2O (R01082, EC 4.2.1.2). Catalysed by fumarate hydratase, class II: fumC (GI584_17535).
* (S)-Malate <=> Oxaloacetate. (S)-Malate + FAD <=> Oxaloacetate + FADH2 (R01257, EC 1.1.5.4). Catalysed by malate dehydrogenase (quinone): GI584_22905.
* (S)-Lactate => Acetate. (S)-Lactate + Oxygen <=> Acetate + CO2 + H2O (R00319, EC 1.13.12.4). Catalysed by lactate 2-monooxygenase: GI584_08935.
* (S)-Lactate <=> Pyruvate. (S)-Lactate + NAD+ <=> Pyruvate + NADH + H+ (R00703, EC 1.1.1.27). Catalysed by L-lactate dehydrogenase: GI584_08940.
* Acetaldehyde <=> Acetyl-CoA. Acetaldehyde + CoA + NAD+ <=> Acetyl-CoA + NADH + H+ (R00228, EC 1.2.1.10). Catalysed by acetaldehyde dehydrogenase / alcohol dehydrogenase: adhE (GI584_02875).
* Acetaldehyde <=> Acetate. Acetaldehyde + NAD+ + H2O <=> Acetate + NADH + H+ (R00710, EC 1.2.1.3). Catalysed by aldehyde dehydrogenase (NAD+): GI584_09685.
* Acetaldehyde <=> Acetate. Acetaldehyde + NADP+ + H2O <=> Acetate + NADPH + H+ (R00711, EC 1.2.1.-). Catalysed by aldehyde dehydrogenase: GI584_23365.
* Ethanol <=> Acetaldehyde. Ethanol + NAD+ <=> Acetaldehyde + NADH + H+ (R00754, EC 1.1.1.1). Catalysed by S-(hydroxymethyl)glutathione dehydrogenase / alcohol dehydrogenase: GI584_13700; acetaldehyde dehydrogenase / alcohol dehydrogenase: adhE.
* (R)-S-Lactoylglutathione => (R)-Lactate. (R)-S-Lactoylglutathione + H2O <=> Glutathione + (R)-Lactate (R01736, EC 3.1.2.6). Catalysed by hydroxyacylglutathione hydrolase: GI584_13115.
* (R)-Lactaldehyde <=> Methylglyoxal. (R)-Lactaldehyde + NAD+ <=> Methylglyoxal + NADH + H+ (R02527, EC 1.1.1.79). Catalysed by glyoxylate/hydroxypyruvate reductase: GI584_06590.
* Methylglyoxal <=> (S)-Lactaldehyde. (S)-Lactaldehyde + NADP+ <=> Methylglyoxal + NADPH + H+ (R02260, EC 1.1.1.283). Catalysed by methylglyoxal/glyoxal reductase: GI584_21820, GI584_17755.
* (R)-S-Lactoylglutathione <=> Methylglyoxal. (R)-S-Lactoylglutathione <=> Glutathione + Methylglyoxal (R02530, EC 4.4.1.5). Catalysed by lactoylglutathione lyase: GI584_19170.

Other genes on the map:
* GI584_09835: bifunctional glyoxylate/hydroxypyruvate reductase B [K00090; EC 1.1.1.79, 1.1.1.81, 1.1.1.215]

Modules complete in this genome:
* Phosphate acetyltransferase-acetate kinase pathway, acetyl-CoA => acetate (M00579)
* Pyruvate oxidation, pyruvate => acetyl-CoA (M00307)
